# Photosynthesis > calvin cycle > ribulose-1,5-bisphosphat carboxylase/oxygenase (RuBisCo) activity > RuBisCo assembly > auxiliary co-chaperone (CPN20)

Organism: Physcomitrium patens
Source: MapMan bin assignment (MapMan store resource 542)

Genes assigned to this bin (5):
pp3c19_4220v3.1, pp3c19_4270v3.1, pp3c19_8070v3.1, pp3c22_7570v3.1, pp3c22_7600v3.1

Identifier: 1.2.1.2.2
Parent bin: Photosynthesis > calvin cycle > ribulose-1,5-bisphosphat carboxylase/oxygenase (RuBisCo) activity > RuBisCo assembly
